L-glutamate biosynthesis via GLT pathway in Endocarpon pusillum

Class: Amino-acid biosynthesis. Proteins placed by automatic annotation (unreviewed entries).

Sub-pathway: L-glutamate from 2-oxoglutarate and L-glutamine (NAD(+) route)
Step 1 of 1: glutamate synthase (NADH) (EC 1.4.1.14). Genes: GLT1 (GJ744_002452, A0A8H7AAT5)
  2 L-glutamate + NAD(+) = L-glutamine + 2-oxoglutarate + NADH + H(+) [RHEA:13753]
